Biosynthesis of unsaturated fatty acids - Aequorivita ciconiae
KEGG pathway aev01040
Organism: Aequorivita ciconiae (Prokaryotes > Bacteria > Bacteroidota > Aequorivita)
Projected from a reference pathway through KEGG orthologs, so not all of it need apply to this organism.
Class: Metabolism > Lipid metabolism

Reactions:
  Octadecanoyl-[acyl-carrier protein] => Oleoyl-[acyl-carrier protein]. Octadecanoyl-[acyl-carrier protein] + 2 Reduced ferredoxin + Oxygen + 2 H+ <=> Oleoyl-[acyl-carrier protein] + 2 Oxidized ferredoxin + 2 H2O (R03370, EC 1.14.19.2). Catalysed by acyl-[acyl-carrier protein] desaturase: EI546_11545.
